# Quorum sensing - Candidatus Phaeomarinibacter ectocarpi
KEGG pathway pect02024
Organism: Candidatus Phaeomarinibacter ectocarpi (Prokaryotes > Bacteria > Alphaproteobacteria > Phaeomarinibacter)
The steps and any description are KEGG's general ones. This genome's genes are matched to them by orthology.
Only part of this genome's gene assignments is listed here.
Class: Cellular Processes > Cellular community - prokaryotes

Genes
* BN1012_Phect2545: 2-keto-3-deoxy-D-arabino-heptulosonate-7-phosphate synthase II [K01626; EC 2.5.1.54]
* BN1012_Phect2809: Anthranilate synthase, aminase component [K01657; EC 4.1.3.27]
* BN1012_Phect1076: Anthranilate synthase, amidotransferase component [K01658; EC 4.1.3.27]
* BN1012_Phect2806: Anthranilate synthase, amidotransferase component @ Para-aminobenzoate synthase, amidotransferase component # TrpAb@PabAb [K01658; EC 4.1.3.27]
* BN1012_Phect929: Protein translocase subunit SecA [K03070; EC 7.4.2.8]
* BN1012_Phect1309: Signal recognition particle, subunit Ffh SRP54 (TC 3.A.5.1.1) [K03106; EC 3.6.5.4]
* BN1012_Phect1315: Signal recognition particle receptor protein FtsY (=alpha subunit) (TC 3.A.5.1.1) [K03110]
* BN1012_Phect3136: Diaminohydroxyphosphoribosylaminopyrimidine deaminase / 5-amino-6-(5-phosphoribosylamino)uracil reductase [K11752; EC 3.5.4.26, 1.1.1.193]
* BN1012_Phect2085: N-acyl-L-homoserine lactone synthetase TraI [K22955; EC 2.3.1.184]
* BN1012_Phect36: N-acyl-L-homoserine lactone synthetase RhlL [K22955; EC 2.3.1.184]
